L-methionine biosynthesis via de novo pathway in Phocoena sinus

Class: Amino-acid biosynthesis. Proteins placed by automatic annotation (unreviewed entries).

Sub-pathway: L-methionine from L-homocysteine (BhmT route)
Step 1 of 1: betaine--homocysteine S-methyltransferase (EC 2.1.1.5). Genes: BHMT (A0A8C9BDX8), BHMT2 (A0A8C9BG40)
  L-homocysteine + glycine betaine = N,N-dimethylglycine + L-methionine [RHEA:22336]

Sub-pathway: L-methionine from L-homocysteine (MetH route)
Step 1 of 1: methionine synthase (EC 2.1.1.13). Genes: MTR (A0A8C9CPA9)
  (6S)-5-methyl-5,6,7,8-tetrahydrofolate + L-homocysteine = (6S)-5,6,7,8-tetrahydrofolate + L-methionine [RHEA:11172]

Not placed at a step:
Other members. Genes: BHMT2 (A0A8C9B8N1)
